Pyridoxal 5'-phosphate salvage in Profundibacter amoris

Class: Cofactor metabolism. Proteins placed by automatic annotation (unreviewed entries).

Sub-pathway: pyridoxal 5'-phosphate from pyridoxine 5'-phosphate
Step 1 of 1: pyridoxal 5'-phosphate synthase (EC 1.4.3.5). Genes: pdxH (BAR1_09830, A0A347UH74)
  pyridoxine 5'-phosphate + O2 = pyridoxal 5'-phosphate + H2O2 [RHEA:15149]
  pyridoxamine 5'-phosphate + O2 + H2O = pyridoxal 5'-phosphate + H2O2 + NH4(+) [RHEA:15817]
